Bordetella bronchiseptica 253
=============================

Carbohydrate-active enzymes of this genome, by CAZy family (locus or protein name [GenBank protein]).
Taxonomy ID: 568707
Lineage: cellular organisms; Bacteria; Pseudomonadati; Pseudomonadota; Betaproteobacteria; Burkholderiales; Alcaligenaceae; Bordetella; Bordetella bronchiseptica
Glycoside Hydrolases (GH) in 23 proteins; GlycosylTransferases (GT) in 39 proteins; Carbohydrate Esterases (CE) in 3 proteins; Carbohydrate-Binding Modules (CBM) in 7 proteins

GH3 (1): BN112_1147 (NagZ) [CCJ53065.1]
GH13 (3): BN112_0670 [CCJ52588.1]; BN112_0664 [CCJ52582.1]; BN112_0665 [CCJ52583.1]
GH23 (2): BN112_3208 [CCJ55125.1]; BN112_2086 [CCJ54003.1]
GH23+CBM50+CBM50 (1): BN112_4135 [CCJ56049.1]
GH24 (3): BN112_0068 [CCJ51986.1]; BN112_1286 [CCJ53204.1]; BN112_4837 [CCJ56751.1]
GH31 (1): BN112_4243 [CCJ56157.1]
GH73 (1): BN112_0384 (FlgJ) [CCJ52302.1]
GH77 (1): BN112_0669 (MalQ) [CCJ52587.1]
GH102 (1): BN112_3801 [CCJ55715.1]
GH103 (2): BN112_4785 [CCJ56699.1]; BN112_1263 (MltB) [CCJ53181.1]
GHnc (3): BN112_1670 [CCJ53587.1]; BN112_3910 [CCJ55824.1]; BN112_0452 [CCJ52370.1]
GT1 (1): BN112_2932 [CCJ54849.1]
GT2 (5): BN112_1201 [CCJ53119.1]; BN112_4374 [CCJ56288.1]; BN112_1748 (HmsR) [CCJ53665.1]; BN112_4147 [CCJ56061.1]; BN112_0734 [CCJ52652.1]
GT4 (16): BN112_3326 [CCJ55240.1]; BN112_2563 [CCJ54480.1]; BN112_0730 (WbpT) [CCJ52648.1]; BN112_3267 (WbmA) [CCJ55182.1]; BN112_2560 [CCJ54477.1]; BN112_1197 [CCJ53115.1]; BN112_3198 [CCJ55115.1]; BN112_2561 [CCJ54478.1]; BN112_3217 [CCJ55133.1]; BN112_1200 [CCJ53118.1]; BN112_3616 [CCJ55530.1]; BN112_3260 (WlbE) [CCJ55175.1]; BN112_3276 (WbmJ) [CCJ55191.1]; BN112_1203 [CCJ53121.1]; BN112_3263 (WlbH) [CCJ55178.1]; BN112_2559 [CCJ54476.1]
GT5 (1): BN112_0663 (GlgA) [CCJ52581.1]
GT9 (2): BN112_3255 (RfaC) [CCJ55170.1]; BN112_1194 (WaaF) [CCJ53112.1]
GT19 (1): BN112_0434 (LpxB) [CCJ52352.1]
GT28 (1): BN112_4217 (MurG) [CCJ56131.1]
GT30 (1): BN112_3254 (KdtA) [CCJ55169.1]
GT51 (4): BN112_4024 (MtgA) [CCJ55938.1]; BN112_1497 (PbP) [CCJ53414.1]; BN112_0899 (MrcA) [CCJ52817.1]; BN112_3342 [CCJ55256.1]
GT104 (1): BN112_1674 [CCJ53591.1]
GT107+GT107 (1): BN112_0725 (WcbA) [CCJ52643.1]
GT119 (2): BN112_4216 (FtsW) [CCJ56130.1]; BN112_3897 (MrdB) [CCJ55811.1]
GT121 (1): BN112_4494 [CCJ56408.1]
GTnc (2): BN112_3281 (WbmO) (fragment) [CCJ55196.1]; BN112_4493 [CCJ56407.1]
CE4 (1): BN112_2740 [CCJ54657.1]
CE4+GH153 (1): BN112_1747 (HmsF) [CCJ53664.1]
CE11 (1): BN112_4223 (LpxC) [CCJ56137.1]
CBM48+GH13 (3): BN112_0667 (GlgX) [CCJ52585.1]; BN112_0668 [CCJ52586.1]; BN112_0666 (GlgB) [CCJ52584.1]
CBM50 (3): BN112_0820 [CCJ52738.1]; BN112_2914 [CCJ54831.1]; BN112_2162 [CCJ54079.1]